fatty acid biosynthesis initiation I

Organism: Coccomyxa subellipsoidea C-169
Source: CsubellipsoideaCyc 1.0 (computationally predicted pathway/genome database)

Identifier: PWY-4381
Synonyms: de novo fatty acid biosynthesis, initial reactions
Pathway class: Fatty Acid Biosynthesis
Part of: superpathway of fatty acid biosynthesis II (plant)
Evidence: computational

Summary:
Supporting evidence for this pathway in Coccomyxa subellipsoidea C-169: This pathway is on the list of Common Viridiplantae Pathways, which includes pathways that are thought to be present in all or most Viridiplantae species including algae. 

Summary from MetaCyc:

General Background

Fatty acids are key building blocks for the phospholipid components of cell membranes and are determinants of intracellular communication, in the form of lipid second messengers [PMID 11094259], and fatty acyl moieties of proteins that modify their location and function [PMID 10446384].

There are two basic types of fatty acid (FAS) biosynthesis mechanisms. The type I system is found in mammals and lower eukaryotes. The mammalian system consists of a single gene product that contains all of the reaction centers required to produce a fatty acid (see fatty acid synthase from Homo sapiens), while the system of lower eukaryotes (such as yeast) consists of two genes, whose polypeptide products combine to form a multifunctional complex (see fatty acid synthase from Saccharomyces cerevisiae).

Type II systems are found in bacteria, plants [PMID 15952903], parasites of the Apicomplexa phylum [PMID 17112527] and mitochondria [PMID 12882974, 12654921]. The reactions in these systems are catalyzed by a series of individual soluble proteins that are each encoded by a discrete gene, and the pathway intermediates are transferred between the enzymes as thioesters of a soluble [acyl-carrier protein].

The best studied pathway is that of Escherichia coli, from which all the enzymes have been purified and crystalized. In plants fatty acid synthesis occurs mainly in plastids of leaf mesophyll cells, seeds, and oil-accumulating fruits. Although most of the synthesis occurrs in plastids, it has been shown that mitochondria are also capable of synthesizing fatty acids [PMID 14660674].

Fatty acid biosynthesis starts with an initiation sequence that produces an acetoacetyl-[acp], an activated molecule that is used for subsequent elongation reactions, which ultimately produce the final fatty acid products. This pathway describes only the initiation sequnce, subsequent elongation reactions are described in the pathways fatty acid elongation -- saturated and (5Z)-dodecenoate biosynthesis I.

About This Pathway

Escherichia coli has several different routes in which it can produce acetoacetyl-ACP, and this pathway describes the major route. In it, one acetyl-CoA molecule is converted to malonyl-CoA, which is then activated to a malonyl-[acp] that is condensed with a second acetyl-CoA molecule to form an acetoacetyl-[acp].

The first enzyme in this pathway, acetyl-CoA carboxylase complex, is the controlling point for the flux of carbon into lipids. It is a biotin-containing multi-enzyme complex with two activities, biotin carboxylase and acetyl-CoA carboxyltransferase, catalyzing two half reactions that combined condense hydrogencarbonate with acetyl-CoA to yield malonyl-CoA. Further discussion of this enzyme is available in the pathway biotin-carboxyl carrier protein assembly. In plants this reaction is catalyzed by the plastidic heteromeric acetyl-CoA carboxylase complex. A second, homomeric form of the enzyme is cytosolic and is involved in very-long-chain fatty acid biosynthesis and synthesis of flavonoids.

The malonyl-CoA is next attached to a soluble [acyl-carrier protein] by the enzyme [acyl-carrier-protein] S-malonyltransferase.

The last step of the pathway, the condensation of a second acetyl-CoA with malonyl-[acp], is carried out by the condensing enzyme β-ketoacyl-ACP synthase (KAS). Escherichia coli, as well as most plants, has three β-ketoacyl-ACP synthases: KASI, KASII and KASIII, encoded by EG10274, EG12606 and EG10277, respectively. KASIII is the key enzyme in the initiation of fatty acids biosynthesis. It selectively catalyzes the formation of acetoacetyl-ACP and specifically uses CoA thioesters rather than acyl-ACP as the primer. The products tend to be shorter than the products of KASI and II, which are involved primarily in elongation reactions. Unlike the other two enzymes, KASIII cannot participate in the terminal elongation steps of fatty acid biosynthesis [PMID 15952903].

It should be noted that in some bacteria, including Pseudomonas aeruginosa, a different enzyme, encoded by the G-15300 gene, catalyzes the condensation of acetyl-CoA with malonyl-[acp] [PMID 22753059].

KASIII is inhibited by long-chain acyl-ACPs, indicating a role in feedback regulation of fatty acid synthesis. Since it catalyzes the first condensation step in fatty acid synthesis, it is able to control the rate of fatty acid initiation.

The substrate specificity of KASIII is a major determining factor in membrane fatty acid composition of an organism. In Escherichia coli the enzyme is highly selective for acetyl-CoA, and thus only straight-chain fatty acids are produced in this organism. In many gram-positive bacteria, such as Bacillus subtilis, the enzyme prefers branched-chain acyl-CoA substrates derived from amino acid metabolism, leading to the production of primarily iso- and anteisobranched fatty acids [PMID 10629181].

Other potential routes for fatty acid biosynthesis initiation in Escherichia coli are described in fatty acid biosynthesis initiation II and fatty acid biosynthesis initiation III.

Reaction steps:
1. ATP + acetyl-CoA + hydrogencarbonate => H+ + malonyl-CoA + phosphate + ADP (EC 6.4.1.2; ACETYL-COA-CARBOXYLTRANSFER-RXN)
   enzyme: acetyl-CoA carboxylase, encoded by 66905, 27575, 65159, 26470, 9998, 64553; evidence: computational
2. a soluble [acyl-carrier protein] + malonyl-CoA => coenzyme A + a malonyl-[acp] (EC 2.3.1.86, 2.3.1.85, 2.3.1.39; MALONYL-COA-ACP-TRANSACYL-RXN)
   enzyme: malonyl-CoA-ACP transacylase, encoded by 16677, 58178, 58181, 49000, 44339, 47508, 58179, 42572, 27235; evidence: computational
3. acetyl-CoA + a malonyl-[acp] + H+ => an acetoacetyl-[acp] + coenzyme A + CO2 (EC 2.3.1.180; 2.3.1.180-RXN)
   enzyme: β-ketoacyl-ACP synthase, encoded by 54940; evidence: computational

Genes (16): 66905, 27575, 65159, 26470, 9998, 64553, 16677, 58178, 58181, 49000, 44339, 47508, 58179, 42572, 27235, 54940
